Streptomycin biosynthesis - Streptococcus suivaginalis
KEGG pathway ssuv00521
Organism: Streptococcus suivaginalis (Prokaryotes > Bacteria > Bacilli > Streptococcus)
Derived from the reference map by orthology, which does not show that the pathway is active here.
Only part of this genome's gene assignments is listed here.
Class: Metabolism > Biosynthesis of other secondary metabolites

Streptomycin is an aminocyclitol-aminoglycoside antibiotic produced by Streptomyces griseus. Streptomycin consists of aminocyclitol (streptidine), 6-deoxyhexose (streptose), and N-methyl-L-glucosamine moieties, which are formed by independent biosynthetic pathways. All of the moieties are derived from D-glucose. The streptidine moiety is synthesized via myo-inositol, which is then oxidized at C-1 and transaminated to give scyllo-inosamine. After phosphorylation, the compound is transamidinated by arginine. The same procedure is repeated at the C-3 position. The streptose moiety is made from D-glucose via a dTDP-glucose pathway. The exact biosynthetic route for the N-methyl-L-glucosamine moiety is unknown, though the biosynthetic gene cluster have been proposed.

dTDP-L-Rha biosynthesis, Glc-1P => dTDP-L-Rha (module M00793, complete in this genome):
Step 1: D-Glucose 1-phosphate => dTDP-glucose. dTTP + D-Glucose 1-phosphate <=> Diphosphate + dTDP-glucose (R02328, EC 2.7.7.24). Catalysed by glucose-1-phosphate thymidylyltransferase: rfbA (PXH68_05420).
Step 2: dTDP-glucose => dTDP-4-oxo-6-deoxy-D-glucose. dTDP-glucose <=> dTDP-4-oxo-6-deoxy-D-glucose + H2O (R06513, EC 4.2.1.46). Catalysed by dTDP-glucose 4,6-dehydratase: rfbB (PXH68_05405).
Step 3: dTDP-4-oxo-6-deoxy-D-glucose <=> dTDP-4-dehydro-beta-L-rhamnose (R06514, EC 5.1.3.13). Catalysed by dTDP-4-dehydrorhamnose 3,5-epimerase: PXH68_05415.
Step 4: dTDP-4-dehydro-beta-L-rhamnose => dTDP-L-rhamnose. dTDP-L-rhamnose + NADP+ <=> dTDP-4-dehydro-beta-L-rhamnose + NADPH + H+ (R02777, EC 1.1.1.133). Catalysed by dTDP-4-dehydrorhamnose reductase: rfbD (PXH68_05400).

Modules complete in this genome:
* dTDP-L-Rha biosynthesis, Glc-1P => dTDP-L-Rha (M00793)
